# Nitrotoluene degradation - Ferrovibrio terrae
KEGG pathway fer00633
Organism: Ferrovibrio terrae (Prokaryotes > Bacteria > Alphaproteobacteria > Ferrovibrio)
Genes are placed on KEGG's reference pathway by orthology. The organism may not use every step.
Class: Metabolism > Xenobiotics biodegradation and metabolism

Reactions:
Trinitrotoluene => 4-Hydroxylamino-2,6-dinitrotoluene. Trinitrotoluene + 2 NADPH + 2 H+ <=> 4-Hydroxylamino-2,6-dinitrotoluene + 2 NADP+ + H2O (R08014, EC 1.-.-.-). Catalysed by N-ethylmaleimide reductase: FNB15_14525.
Trinitrotoluene => 4-Hydroxylamino-2,6-dinitrotoluene. Trinitrotoluene + 2 NADH + 2 H+ <=> 4-Hydroxylamino-2,6-dinitrotoluene + 2 NAD+ + H2O (R08017, EC 1.-.-.-). Catalysed by N-ethylmaleimide reductase: FNB15_14525.
Trinitrotoluene => 2-Hydroxylamino-4,6-dinitrotoluene. Trinitrotoluene + 2 NADH + 2 H+ <=> 2-Hydroxylamino-4,6-dinitrotoluene + 2 NAD+ + H2O (R08042, EC 1.-.-.-). Catalysed by N-ethylmaleimide reductase: FNB15_14525.
